Urea cycle in Lynx canadensis

Class: Nitrogen metabolism. Proteins placed by automatic annotation (unreviewed entries).

Sub-pathway: L-citrulline from L-ornithine and carbamoyl phosphate
Step 1 of 1: ornithine carbamoyltransferase (EC 2.1.3.3). Genes: OTC (A0A667I6E2)
  carbamoyl phosphate + L-ornithine = L-citrulline + phosphate + H(+) [RHEA:19513]

Sub-pathway: (N(omega)-L-arginino)succinate from L-aspartate and L-citrulline
Step 1 of 1: argininosuccinate synthase (EC 6.3.4.5). Genes: ASS1 (A0A667I375)
  L-citrulline + L-aspartate + ATP = 2-(N(omega)-L-arginino)succinate + AMP + diphosphate + H(+) [RHEA:10932]

Sub-pathway: L-arginine and fumarate from (N(omega)-L-arginino)succinate
Step 1 of 1: argininosuccinate lyase (EC 4.3.2.1). Genes: ASL (A0A667HQX0)
  2-(N(omega)-L-arginino)succinate = fumarate + L-arginine [RHEA:24020]

Sub-pathway: L-ornithine and urea from L-arginine
Step 1 of 1: arginase (EC 3.5.3.1). Genes: ARG2 (A0A667GCB2), ARG1 (A0A667H813)
  L-arginine + H2O = urea + L-ornithine [RHEA:20569]
